Organism: Tarenaya hassleriana
Source: MapMan bin assignment (PLAZA 5.0)

Uridylate kinase (3):
THA.LOC104802766, THA.LOC104818771, THA.LOC104822293

Plastidial UMP kinase (2):
THA.LOC104820422, THA.LOC104821855

MapMan bin: Nucleotide metabolism > pyrimidines > phosphotransfers
Identifier: 6.2.3
Parent bin: Nucleotide metabolism > pyrimidines
Child terms with annotated genes: Nucleotide metabolism > pyrimidines > phosphotransfers > uridylate kinase (3); Nucleotide metabolism > pyrimidines > phosphotransfers > plastidial UMP kinase (PUMPKIN) (2)
